# lipoprotein metabolic pathway

Organism: Rattus rattus
Source: Rat Genome Database Pathway Ontology annotations
Evidence codes: ISO sequence orthology

Those metabolic reactions involved in the synthesis, utilization and/or degradation of lipoproteins - any of the protein-lipid complexes. In the blood, lipoproteins carry fats essential for the cell. Genetic variability and environmental (nongenetic) factors contribute to alterations in the homeostasis of lipid metabolic pathways and constitute cardiovascular disease risk.

Genes annotated directly (12):
- Apoc3 (apolipoprotein C3): ISO PMID:10073946
- Apob (apolipoprotein B): ISO PMID:16011471
- Apobec1 (apolipoprotein B mRNA editing enzyme catalytic subunit 1): ISO PMID:16011471
- Lipc (lipase C, hepatic type): ISO PMID:12642787
- Lpl (lipoprotein lipase): ISO PMID:12483461
- Apoa4 (apolipoprotein A4): ISO PMID:16011471
- Apoc2 (apolipoprotein C2): ISO PMID:10073946
- Apoa1 (apolipoprotein A1): ISO PMID:16011471
- Apoc1 (apolipoprotein C1): ISO PMID:10073946
- Apoa2 (apolipoprotein A2): ISO PMID:16011471
- Apoe (apolipoprotein E): ISO PMID:16011471
- Apoa5 (apolipoprotein A5): ISO PMID:16011471

Further genes annotated to more specific terms (7):
- Abca1 (ATP binding cassette subfamily A member 1)
- Cav1 (caveolin 1)
- Cav2 (caveolin 2)
- Lcat (lecithin-cholesterol acyltransferase)
- LOC116899511 (sterol 26-hydroxylase, mitochondrial)
- Pltp (phospholipid transfer protein)
- Scarb1 (scavenger receptor class B member 1)

Identifier: PW:0000482
Parent terms: is a lipid metabolic pathway
Child terms with annotated genes: altered lipoprotein metabolic pathway (8); reverse cholesterol transport pathway (9)
